Pathway: Retinol metabolism - Anoplophora glabripennis (Asian longhorned beetle)
KEGG pathway agb00830
Organism: Anoplophora glabripennis (Asian longhorned beetle) (Eukaryotes > Animals > Insects > Coleoptera)
Derived from the reference map by orthology, which does not show that the pathway is active here.
Class: Metabolism > Metabolism of cofactors and vitamins

Reactions
Retinoate => all-trans-Retinoyl-beta-glucuronide. Retinoate + UDP-glucuronate <=> all-trans-Retinoyl-beta-glucuronide + UDP (R02902, EC 2.4.1.17). Catalysed by glucuronosyltransferase: 108903708, 108903709, 108903714, 108903715, 108903721, 108903724, 108903727, 108903805, 108903806, 108905935, 108906856, 108906860, 108907632, 108909034, 108909037, 108909414, 108910180, 108910194, 108910195, 108910271, 108910272, 108910273, 108912119, 108912611, 108912612, 108912726, 108912727, 108912728, 108912729.
Retinoate => all-trans-18-Hydroxyretinoic acid. Retinoate + [Reduced NADPH---hemoprotein reductase] + Oxygen <=> all-trans-18-Hydroxyretinoic acid + [Oxidized NADPH---hemoprotein reductase] + H2O (R08390, EC 1.14.14.1). Catalysed by cytochrome P450 family 3 subfamily A: 108904006, 108904007, 108910638, 108916436.
Retinoate => all-trans-5,6-Epoxyretinoic acid. Retinoate + NADPH + H+ + Oxygen <=> all-trans-5,6-Epoxyretinoic acid + NADP+ + H2O (R08391, EC 1.14.14.1). Catalysed by cytochrome P450 family 3 subfamily A: 108904006, 108904007, 108910638, 108916436.
Retinoate => all-trans-4-Hydroxyretinoic acid. Retinoate + [Reduced NADPH---hemoprotein reductase] + Oxygen <=> all-trans-4-Hydroxyretinoic acid + [Oxidized NADPH---hemoprotein reductase] + H2O (R08392, EC 1.14.14.1). Catalysed by cytochrome P450 family 3 subfamily A: 108904006, 108904007, 108910638, 108916436.
11-cis-Retinol => 11-cis-Retinyl palmitate. Palmitoyl-CoA + 11-cis-Retinol <=> CoA + 11-cis-Retinyl palmitate (R08381, EC 2.3.1.76). Catalysed by diacylglycerol O-acyltransferase 1: mdy (108912570).
9-cis-Retinol <=> 9-cis-Retinal. 9-cis-Retinol + NADP+ <=> 9-cis-Retinal + NADPH + H+ (R08383, EC 1.1.1.-). Catalysed by dehydrogenase/reductase SDR family member 4: Dhrs4 (108904714), 108907839, 108909766, 108910077; retinol dehydrogenase 12: 108904890, 108904891, 108904903, 108905562, 108913335, 108916944.
Retinol <=> Retinal. Retinol + NAD+ <=> Retinal + NADH + H+ (R02124, EC 1.1.1.1, 1.1.1.105). Catalysed by S-(hydroxymethyl)glutathione dehydrogenase / alcohol dehydrogenase: Fdh (108905732); all-trans-retinol dehydrogenase (NAD+): 108913949, 108913953.
Retinol => Retinyl ester. Acyl-CoA + Retinol <=> CoA + Retinyl ester (R02366, EC 2.3.1.76). Catalysed by diacylglycerol O-acyltransferase 1: mdy.
Retinol <=> Retinyl palmitate. Palmitoyl-CoA + Retinol <=> CoA + Retinyl palmitate (R02367, EC 2.3.1.76). Catalysed by diacylglycerol O-acyltransferase 1: mdy.
Retinol <=> Retinal. Retinol + NADP+ <=> Retinal + NADPH + H+ (R08379, EC 1.1.1.300). Catalysed by dehydrogenase/reductase SDR family member 4: Dhrs4, 108907839, 108909766, 108910077; retinol dehydrogenase 12: 108904890, 108904891, 108904903, 108905562, 108913335, 108916944.
